Organism: Ardeotis kori. Proteins placed by automatic annotation (unreviewed entries).

Sub-pathway: alpha-D-mannose 1-phosphate from D-fructose 6-phosphate
Step 1 of 2: mannose-6-phosphate isomerase (EC 5.3.1.8). Genes: Mpi (ARDKOR_R03346, A0A7K8LCM0)
  D-mannose 6-phosphate = D-fructose 6-phosphate [RHEA:12356]
Step 2 of 2: phosphomannomutase (EC 5.4.2.8). Genes: Pmm2 (ARDKOR_R03965, A0A7K8L579), Pmm1 (ARDKOR_R05396, A0A7K8LHH5)
  alpha-D-mannose 1-phosphate = D-mannose 6-phosphate [RHEA:11140]

Pathway: GDP-alpha-D-mannose biosynthesis (nucleotide-sugar biosynthesis) in Ardeotis kori.
